L-phenylalanine biosynthesis in Nonomuraea longispora

Class: Amino-acid biosynthesis. Proteins placed by automatic annotation (unreviewed entries).

Sub-pathway: phenylpyruvate from prephenate
Step 1 of 1: prephenate dehydratase (EC 4.2.1.51). Genes: pheA (E1267_00340, A0A4R4NPH2)
  prephenate + H(+) = 3-phenylpyruvate + CO2 + H2O [RHEA:21648]
